D-ribose degradation in Drosophila yakuba

Class: Carbohydrate metabolism. Proteins placed by automatic annotation (unreviewed entries).

Sub-pathway: D-ribose 5-phosphate from beta-D-ribopyranose
Step 2 of 2: ribokinase (EC 2.7.1.15). Genes: Dyak\GE16624 (Dyak_GE16624, B4PX14), Dyak\GE28821 (Dyak_GE28821, A0A0R1DKB2)
  D-ribose + ATP = D-ribose 5-phosphate + ADP + H(+) [RHEA:13697]
